Tricarboxylic acid cycle in Dendrothele bispora CBS 962.96

Class: Carbohydrate metabolism. Proteins placed by automatic annotation (unreviewed entries).

Sub-pathway: succinate from succinyl-CoA (ligase route)
Step 1 of 1: succinate--CoA ligase (ADP-forming) (EC 6.2.1.5). Genes: K435DRAFT_959653 (A0A4S8MW75), K435DRAFT_825484 (A0A4S8MWI0)
  succinate + ATP + CoA = succinyl-CoA + ADP + phosphate [RHEA:17661]

Sub-pathway: fumarate from succinate (eukaryal route)
Step 1 of 1: succinate dehydrogenase (EC 1.3.5.1). Genes: K435DRAFT_754014 (A0A4S8M5F8), K435DRAFT_716831 (A0A4S8MJ71), K435DRAFT_713521 (A0A4V4HI31)
  a quinone + succinate = fumarate + a quinol [RHEA:40523]
